Vwa5a
Organism: Rattus norvegicus (translated from human by orthology)
Evidence: text mining, prediction, high-throughput screens or automatic expansion of pathway diagrams; not curated as such by hand
Identifier: A0A0H2UH90

Text-mined or predicted regulation:
Transcription factors without a cited paper, each regulates transcription of Vwa5a: A0A8I5ZMQ8, Egr1, Ets1, Fos, Tfap2c [PAZAR, DoRothEA confidence D]; Hes1 [ReMap, DoRothEA confidence D]